Histidine biosynthesis in Nitrosomonas europaea ATCC 19718

Genome GCF_000009145.1 (Betaproteobacteria); 10 of 11 orthologous groups present.

- PrsA, Phosphoribosylpyrophosphate synthetase (COG0462; EC 2.7.6.1): ALW85_RS09515 (WP_011112368.1, 316 aa)
- HisG, ATP phosphoribosyltransferase (COG0040; EC 2.4.2.17): ALW85_RS04555 (WP_011111482.1, 216 aa)
- HisI2, Phosphoribosyl-ATP pyrophosphohydrolase (COG0140; EC 3.6.1.31): ALW85_RS03360 (WP_011111264.1, 112 aa)
- HisI1, Phosphoribosyl-AMP cyclohydrolase (COG0139; EC 3.5.4.19): ALW85_RS03365 (WP_011111265.1, 129 aa)
- HisA, Phosphoribosylformimino-5-aminoimidazole carboxamide ribonucleotide (ProFAR) isomerase (COG0106; EC 5.3.1.16): ALW85_RS03375 (WP_011111267.1, 249 aa)
- HisF, Imidazole glycerol-phosphate, synthase subunit (COG0107; EC 4.3.2.10): ALW85_RS03370 (WP_011111266.1, 258 aa)
- HisH, Imidazole glycerol-phosphate synthase, glutamine amidotransferase subunit (COG0118; EC 4.3.2.10): ALW85_RS03380 (WP_011111268.1, 212 aa)
- HisB2, Imidazole glycerol-phosphate dehydratase (COG0131; EC 4.2.1.19): ALW85_RS03385 (WP_173251287.1, 195 aa)
- HisB1/GmhB, Histidinol phosphatase, HAD superfamily (COG0241; EC 3.1.3.15): ALW85_RS06150 (WP_011111774.1, 180 aa)
- HisD, Histidinol dehydrogenase (COG0141; EC 1.1.1.23): ALW85_RS04560 (WP_011111483.1, 432 aa)
Not found in this genome: HIS2 (COG1387)
